Organism: Desulfuromonas soudanensis. Proteins placed by automatic annotation (unreviewed entries).

Other members. Genes: lspA (DSOUD_0483, A0A0M5IQZ3)

Pathway: lipoprotein biosynthesis (signal peptide cleavage) (protein modification) in Desulfuromonas soudanensis.
